# Protein biosynthesis > translation initiation > pre-initiation complex (PIC) > eIF3 mRNA-to-PIC binding complex > eIF3j component

Organism: Cyanidioschyzon merolae
Source: MapMan bin assignment (Mercator4 X4, Ensembl Plants 39)

Genes assigned to this bin (1):
- CYME_CMQ285C (probable eukaryotic translation initiation factor eIF-3 subunit J)

Identifier: 17.3.1.6.10
Parent bin: Protein biosynthesis > translation initiation > pre-initiation complex (PIC) > eIF3 mRNA-to-PIC binding complex
